# Prodigiosin biosynthesis - Hahella aquimaris
KEGG pathway hahh00333
Organism: Hahella aquimaris (Prokaryotes > Bacteria > other Gammaproteobacteria > Hahella)
Derived from the reference map by orthology, which does not show that the pathway is active here.
Class: Metabolism > Biosynthesis of other secondary metabolites

## Prodigiosin biosynthesis, L-proline => prodigiosin (module M00837, complete in this genome)
(1) L-Proline => L-Prolyl-[pcp]. L-Proline + Peptidyl-carrier protein + ATP <=> L-Prolyl-[pcp] + AMP + Diphosphate (R06746, EC 6.2.1.53). Catalysed by L-proline---[L-prolyl-carrier protein] ligase: O5O45_30020; peptidyl carrier protein: O5O45_30030.
(2) L-Prolyl-[pcp] => Pyrrole-2-carbonyl-[pcp]. L-Prolyl-[pcp] + 2 Electron-transferring flavoprotein <=> Pyrrole-2-carbonyl-[pcp] + 2 Reduced electron-transferring flavoprotein (R06747, EC 1.3.8.14). Catalysed by L-prolyl-PCP dehydrogenase: O5O45_30065.
(3) Pyrrole-2-carbonyl-[pcp] => Pyrrolyl-2-carboxyl-S-[acyl-carrier protein]. Pyrrole-2-carbonyl-[pcp] + Acyl-carrier protein <=> Pyrrolyl-2-carboxyl-S-[acyl-carrier protein] + Peptidyl-carrier protein (R11665, EC 2.3.1.-). Catalysed by beta-ketoacyl ACP synthase: O5O45_30015.
(4) Pyrrolyl-2-carboxyl-S-[acyl-carrier protein] => 4-Hydroxy-2,2'-bipyrrole-5-methanol. Pyrrolyl-2-carboxyl-S-[acyl-carrier protein] + Malonyl-CoA + L-Serine <=> 4-Hydroxy-2,2'-bipyrrole-5-methanol + CoA + Acyl-carrier protein + 2 CO2 + H2O (R11667). Catalysed by 4-hydroxy-2,2'-bipyrrole-5-methanol synthase: O5O45_30025.
(5) 4-Hydroxy-2,2'-bipyrrole-5-methanol => 4-Hydroxy-2,2'-bipyrrole-5-carbaldehyde. 4-Hydroxy-2,2'-bipyrrole-5-methanol + NADP+ <=> 4-Hydroxy-2,2'-bipyrrole-5-carbaldehyde + NADPH + H+ (R11668). Catalysed by 4-hydroxy-2,2'-bipyrrole-5-methanol dehydrogenase: O5O45_30000. Alternatively: 4-Hydroxy-2,2'-bipyrrole-5-methanol + NAD+ <=> 4-Hydroxy-2,2'-bipyrrole-5-carbaldehyde + NADH + H+ (R11669). Catalysed by 4-hydroxy-2,2'-bipyrrole-5-methanol dehydrogenase: O5O45_30000.
(6) 4-Hydroxy-2,2'-bipyrrole-5-carbaldehyde => 4-Methoxy-2,2'-bipyrrole-5-carbaldehyde. 4-Hydroxy-2,2'-bipyrrole-5-carbaldehyde + S-Adenosyl-L-methionine <=> 4-Methoxy-2,2'-bipyrrole-5-carbaldehyde + S-Adenosyl-L-homocysteine (R11670, EC 2.1.1.-). Catalysed by 4-hydroxy-2,2'-bipyrrole-5-carbaldehyde O-methyltransferase: O5O45_30035.
(7) New starting compound: trans-2-Octenal => (S)-3-Acetyloctanal. Pyruvate + trans-2-Octenal <=> (S)-3-Acetyloctanal + CO2 (R11141, EC 2.2.1.12). Catalysed by 3-acetyloctanal synthase: O5O45_30045.
(8) (S)-3-Acetyloctanal => 2-Methyl-3-n-amyl-dihydropyrrole. (S)-3-Acetyloctanal + Amino acid <=> 2-Methyl-3-n-amyl-dihydropyrrole + 2-Oxo acid (R11672, EC 2.6.1.-). Catalysed by 3-acetyloctanal aminotransferase: O5O45_30040.
(9) 2-Methyl-3-n-amyl-dihydropyrrole => 2-Methyl-3-n-amyl-pyrrole. 2-Methyl-3-n-amyl-dihydropyrrole + FAD <=> 2-Methyl-3-n-amyl-pyrrole + FADH2 (R11661). Catalysed by 2-methyl-3-n-amyl-dihydropyrrolel dehydrogenase: O5O45_30055.
(10) 4-Methoxy-2,2'-bipyrrole-5-carbaldehyde + 2-Methyl-3-n-amyl-pyrrole => Prodigiosin. 4-Methoxy-2,2'-bipyrrole-5-carbaldehyde + 2-Methyl-3-n-amyl-pyrrole + ATP <=> Prodigiosin + ADP + Orthophosphate (R11662). Catalysed by prodigiosin/undecylprodigiosin synthetase: O5O45_30050.

## Further reactions
4-Methoxy-2,2'-bipyrrole-5-carbaldehyde + 2-Undecylpyrrole => Undecylprodigiosin. 4-Methoxy-2,2'-bipyrrole-5-carbaldehyde + 2-Undecylpyrrole + ATP <=> Undecylprodigiosin + ADP + Orthophosphate (R11673). Catalysed by prodigiosin/undecylprodigiosin synthetase: O5O45_30050.
Malonyl-CoA => Dodecanoyl-[acyl-carrier protein]. Malonyl-CoA + Acetyl-CoA <=> Dodecanoyl-[acyl-carrier protein] (R11671). Catalysed by 3-oxoacyl-[acyl-carrier protein] reductase: O5O45_02190, O5O45_04550, fabG (O5O45_05000), O5O45_24760; enoyl-[acyl-carrier protein] reductase I: O5O45_06475; [acyl-carrier-protein] S-malonyltransferase: fabD (O5O45_04995), O5O45_10720.

## Modules complete in this genome
Prodigiosin biosynthesis, L-proline => prodigiosin (M00837)
